A KEGG organism pathway
Organism: Fulvia fulva (Eukaryotes > Fungi > Ascomycetes > Dothideomycetes)
Derived from the reference map by orthology, which does not show that the pathway is active here.

## Interactions and regulation (reference wiring, genes placed by orthology)
- CLAFUR5_09657 [KRAS]/CLAFUR5_11494 [KRAS]/CLAFUR5_13013 [KRAS] activates CLAFUR5_05816 [PKA]/CLAFUR5_06570 [PKA].
- CLAFUR5_05816 [PKA]/CLAFUR5_06570 [PKA] indirectly inhibits CLAFUR5_04796 [ULK2] and CLAFUR5_01540 [ATG13] by phosphorylation.
- CLAFUR5_01540 [ATG13] activates CLAFUR5_09266 [ATG9], CLAFUR5_04796 [ULK2] and CLAFUR5_05810 [ATG17].
- CLAFUR5_04796 [ULK2] activates CLAFUR5_09266 [ATG9] and CLAFUR5_12121 [ATG2] by phosphorylation.
- CLAFUR5_12121 [ATG2] activates CLAFUR5_09266 [ATG9] and CLAFUR5_11579 [WIPI1_2].
- CLAFUR5_09266 [ATG9] binds CLAFUR5_03221 [ATG27] and CLAFUR5_10665 [ATG11].
- CLAFUR5_09266 [ATG9] activates CLAFUR5_11579 [WIPI1_2].
- CLAFUR5_05810 [ATG17] activates CLAFUR5_09266 [ATG9].
- CLAFUR5_14424 [RAPTOR] binds CLAFUR5_10283 [MTOR].
- CLAFUR5_13490 [MLST8] binds CLAFUR5_10283 [MTOR].
- The complex of CLAFUR5_04796 [ULK2] + CLAFUR5_04569 [SNF1] + CLAFUR5_13930 [SAK1] activates CLAFUR5_04569 [SNF1] by phosphorylation.
- CLAFUR5_04569 [SNF1] indirectly activates CLAFUR5_04796 [ULK2].
- CLAFUR5_01268 [ACTR2] group (CLAFUR5_01268 [ACTR2], CLAFUR5_10832 [ACTR3], CLAFUR5_10128 [ARPC5], CLAFUR5_01399 [ARPC4], CLAFUR5_06816 [ARPC3], CLAFUR5_12436 [ARPC1A_B], CLAFUR5_08497 [ARPC2]) activates CLAFUR5_10665 [ATG11].
- CLAFUR5_02836 [SPT]/CLAFUR5_13343 [SPT] inhibits the complex of CLAFUR5_14424 [RAPTOR] + CLAFUR5_10283 [MTOR] + CLAFUR5_13490 [MLST8].
- The complex of CLAFUR5_14424 [RAPTOR] + CLAFUR5_10283 [MTOR] + CLAFUR5_13490 [MLST8] activates CLAFUR5_10475 [SCH9] by phosphorylation.
- The complex of CLAFUR5_14424 [RAPTOR] + CLAFUR5_10283 [MTOR] + CLAFUR5_13490 [MLST8] inhibits CLAFUR5_01540 [ATG13] by phosphorylation.
- CLAFUR5_10475 [SCH9] inhibits CLAFUR5_12136 [MAPK7] and CLAFUR5_00589 [RIM15].
- CLAFUR5_12136 [MAPK7] inhibits CLAFUR5_05816 [PKA]/CLAFUR5_06570 [PKA] by phosphorylation.
- CLAFUR5_00589 [RIM15] activates CLAFUR5_02813 [MSN2_4].
- The complex of CLAFUR5_06819 [EIF2AK4] + CLAFUR5_02734 [EIF2S1] + CLAFUR5_14424 [RAPTOR] + CLAFUR5_10283 [MTOR] + CLAFUR5_13490 [MLST8] inhibits CLAFUR5_06819 [EIF2AK4] by phosphorylation.
- CLAFUR5_06819 [EIF2AK4] activates CLAFUR5_02734 [EIF2S1] by phosphorylation.
- The complex of CLAFUR5_11340 [IGBP1] + CLAFUR5_14424 [RAPTOR] + CLAFUR5_10283 [MTOR] + CLAFUR5_13490 [MLST8] + CLAFUR5_11102 [PPP2C] activates CLAFUR5_11340 [IGBP1] by phosphorylation.
- CLAFUR5_11340 [IGBP1] activates CLAFUR5_11102 [PPP2C].
- CLAFUR5_11102 [PPP2C] indirectly inhibits CLAFUR5_04796 [ULK2] by dephosphorylation.
- CLAFUR5_08402 [TIPRL] inhibits CLAFUR5_11340 [IGBP1].
- CLAFUR5_08523 [BECN] binds CLAFUR5_05614 [PIK3C3].
- CLAFUR5_05614 [PIK3C3] activates 1-Phosphatidyl-D-myo-inositol by phosphorylation.
- CLAFUR5_11480 [IPMK] indirectly inhibits 1-Phosphatidyl-1D-myo-inositol 3-phosphate.
- 1-Phosphatidyl-1D-myo-inositol 3-phosphate activates CLAFUR5_11579 [WIPI1_2].
- CLAFUR5_10895 [PIK3R4] activates CLAFUR5_05614 [PIK3C3].
- CLAFUR5_01161 [MTMR6_7_8] activates 1-Phosphatidyl-1D-myo-inositol 3-phosphate by dephosphorylation.
- CLAFUR5_11205 [IP6K] indirectly inhibits 1-Phosphatidyl-1D-myo-inositol 3-phosphate.
- CLAFUR5_09098 [ATG7] activates CLAFUR5_00696 [ATG12] and CLAFUR5_03305 [GABARAP].
- CLAFUR5_05035 [ATG5] binds CLAFUR5_00696 [ATG12].
- The complex of CLAFUR5_00696 [ATG12] + CLAFUR5_05035 [ATG5] indirectly activates CLAFUR5_03305 [GABARAP].
- The complex of CLAFUR5_00696 [ATG12] + CLAFUR5_05035 [ATG5] activates CLAFUR5_05878 [ATG3].
- CLAFUR5_05878 [ATG3] activates CLAFUR5_03305 [GABARAP].
- CLAFUR5_11866 [ATG4]/CLAFUR5_12848 [ATG4] activates CLAFUR5_03305 [GABARAP].
- CLAFUR5_11866 [ATG4]/CLAFUR5_12848 [ATG4] inhibits the complex of Phosphatidylethanolamine + CLAFUR5_03305 [GABARAP].

## Genes
- CLAFUR5_09657: uncharacterized protein [K07827]
- CLAFUR5_11494: Ras-like protein [K07827]
- CLAFUR5_13013: Ras-like protein RasG [K07827]
- CLAFUR5_05816: cAMP-dependent protein kinase type 2 [K04345; EC 2.7.11.11]
- CLAFUR5_06570: cAMP-dependent protein kinase catalytic subunit alpha [K04345; EC 2.7.11.11]
- CLAFUR5_13930: Serine/threonine-protein kinase ssp1 [K21157; EC 2.7.11.1]
- CLAFUR5_04569: Sucrose non-fermenting protein kinase 1 [K12761; EC 2.7.11.1]
- CLAFUR5_04796: Serine/threonine-protein kinase atg1 [K08269; EC 2.7.11.1]
- CLAFUR5_01540: Autophagy-related protein 13 [K08331]
- CLAFUR5_05810: Autophagy-related protein 17 [K08329]
- CLAFUR5_09266: Autophagy-related protein 9 [K17907]
- CLAFUR5_12121: Autophagy-related protein 2 [K17906]
- CLAFUR5_11579: Autophagy-related protein 18 [K17908]
- CLAFUR5_03221: Autophagy-related protein 27 [K21141]
- CLAFUR5_10665: Autophagy-related protein 11 [K08330]
- CLAFUR5_01268: Actin-related protein 2 [K17260]
- CLAFUR5_10832: Actin-related protein 3 [K18584]
- CLAFUR5_12436: Actin-related protein 2/3 complex subunit 1 [K05757]
- CLAFUR5_08497: Actin-related protein 2/3 complex subunit 2 [K05758]
- CLAFUR5_06816: Actin-related protein 2/3 complex subunit 3 [K05756]
- CLAFUR5_01399: Actin-related protein 2/3 complex subunit 4 [K05755]
- CLAFUR5_10128: Actin-related protein 2/3 complex subunit 5 [K05754]
- CLAFUR5_10475: Serine/threonine-protein kinase SCH9 [K19800; EC 2.7.11.1]
- CLAFUR5_12136: Mitogen-activated protein kinase MPS1 [K04464; EC 2.7.11.24]
- CLAFUR5_02836: Serine palmitoyltransferase 2 [K00654; EC 2.3.1.50]
- CLAFUR5_13343: Serine palmitoyltransferase 1 [K00654; EC 2.3.1.50]
- CLAFUR5_14424: Target of rapamycin complex 1 subunit mip1 [K07204]
- CLAFUR5_10283: Serine/threonine-protein kinase tor2 [K07203; EC 2.7.11.1]
- CLAFUR5_13490: Target of rapamycin complex subunit LST8 [K08266]
- CLAFUR5_11340: uncharacterized protein [K17606]
- CLAFUR5_11102: Serine/threonine-protein phosphatase PP2A catalytic subunit [K04382; EC 3.1.3.16]
- CLAFUR5_08402: TIP41-like protein [K17607]
- CLAFUR5_00589: Serine/threonine-protein kinase cek1 [K12767; EC 2.7.11.36]
- CLAFUR5_02813: uncharacterized protein [K09468]
- CLAFUR5_06819: eIF-2-alpha kinase GCN2 [K16196; EC 2.7.11.1]
- CLAFUR5_02734: Eukaryotic translation initiation factor 2 subunit alpha [K03237]
- CLAFUR5_01581: Negative regulator of the PHO system [K06655; EC 2.7.11.22]
- CLAFUR5_00744: G1/S-specific cyclin pas1 [K21197]
- CLAFUR5_03305: Autophagy-related protein 8 [K08341]
- CLAFUR5_08523: Vacuolar protein sorting-associated protein 30 [K08334]
- CLAFUR5_10895: Putative serine/threonine-protein kinase [K08333; EC 2.7.11.1]
- CLAFUR5_05614: Phosphatidylinositol 3-kinase catalytic subunit type 3 [K00914; EC 2.7.1.137]
- CLAFUR5_11480: Inositol polyphosphate multikinase [K00915; EC 2.7.1.140, 2.7.1.151]
- CLAFUR5_11205: uncharacterized protein [K07756; EC 2.7.4.21]
- CLAFUR5_01161: Phosphoinositide 3-phosphatase [K18083; EC 3.1.3.64, 3.1.3.95]
- CLAFUR5_00696: Ubiquitin-like protein ATG12 [K08336]
- CLAFUR5_09098: Ubiquitin-like modifier-activating enzyme atg7 [K08337]
- CLAFUR5_05035: Autophagy protein 5 [K08339]
- CLAFUR5_05878: Autophagy-related protein 3 [K08343]
- CLAFUR5_11866: uncharacterized protein [K08342; EC 3.4.22.-]
- CLAFUR5_12848: putative cysteine protease atg4 [K08342; EC 3.4.22.-]
- CLAFUR5_00764: Vacuolar morphogenesis protein 7 [K08502]
- CLAFUR5_01917: Vesicle transport V-SNARE protein vti1 [K08493]
- CLAFUR5_09971: Synaptobrevin [K08516]
- CLAFUR5_09054: Vesicular-fusion protein sec18 [K06027; EC 3.6.4.6]
- CLAFUR5_01321: putative vesicular-fusion protein sec17 [K15296]
- CLAFUR5_05595: Ypt/Rab-type GTPase ypt7 [K07897; EC 3.6.5.2]
- CLAFUR5_13098: Vacuolar fusion protein MON1 [K20195]
- CLAFUR5_10830: Vacuolar protein sorting-associated protein 11 [K20179]
- CLAFUR5_02899: putative vacuolar protein sorting-associated protein 16 [K20180]
- CLAFUR5_06718: Vacuolar protein sorting-associated protein 18 [K20181]
- CLAFUR5_08118: Vacuolar protein sorting-associated protein 33A [K20182]
- CLAFUR5_03795: Transforming growth factor-beta receptor-associated protein 1 [K20177]
- CLAFUR5_08371: Vacuolar protein sorting-associated protein 8 [K20178]
- CLAFUR5_00628: Vacuolar morphogenesis protein 6 [K20183]
- CLAFUR5_13244: Vacuolar protein sorting-associated protein 41 [K20184]
- CLAFUR5_07346: Vacuolar protein sorting-associated protein 45 [K12479]
- CLAFUR5_08972: Vacuolar protease A [K01381; EC 3.4.23.25]
- CLAFUR5_09508: Aspartic protease [K01381; EC 3.4.23.25]
- CLAFUR5_11777: Vacuolar protease A [K01381; EC 3.4.23.25]
- CLAFUR5_02055: Subtilisin-like protease 2 [K01336; EC 3.4.21.48, 3.4.21.-]
- CLAFUR5_06383: Subtilisin-like serine protease Cla H [K01336; EC 3.4.21.48, 3.4.21.-]
- CLAFUR5_13943: Subtilisin-like protease 2 [K01336; EC 3.4.21.48, 3.4.21.-]
- CLAFUR5_10041: Putative lipase ATG15 [K17900; EC 3.1.1.3]
- CLAFUR5_12512: Autophagy-related protein 22 [K06902]
- CLAFUR5_12818: Autophagy-related protein 22-2 [K06902]
- CLAFUR5_05083: Vacuolar amino acid transporter 3 [K14209]
- CLAFUR5_06332: Vacuolar amino acid transporter 3 [K14209]

The pathway described above: Autophagy - yeast - Fulvia fulva
KEGG pathway ffu04138
Class: Cellular Processes > Transport and catabolism

Autophagy is a non-selective and bulk intracellular degradation system of eukaryotic cells and is highly conserved from yeast to human. In this process, the double-membrane vesicle, known as autophagosome, is formed and sequesters organelles or portions of cytosol. The autophagosome is subsequently fused with the vacuole for breakdown by resident hydrolases, and the resulting metabolites are delivered for reuse. In yeast, nutrient withdrawal is the primary stimulus that induces autophagy. Autophagy plays a central role in normal development and cell homeostasis of yeast.
